Organism: Rattus norvegicus (translated from human by orthology)

Regulation collected from pathway and interaction resources:
- Foxp3 regulates transcription of [this gene product] [HTRIdb; PMID 20554955]
- Binding partners, no direction known: Becn1 [SPIKE; PMID 20562859]; [this gene product] [HINT, HPRD; PMID 12538761, 18206970]; Hnrnpf [HuRI, IntAct; PMID 25416956, 32296183]; Hnrnpul1 [HuRI, IntAct; PMID 25416956, 29892012, 32296183]; Ube2d1 [HINT, Lit-BM-17, SPIKE; PMID 12538761, 19549727]; Ube2d2 [HINT, Lit-BM-17, SPIKE; PMID 18206970, 19549727]

Target: Dzip3
Identifier: D4A1V8